Glycerol degradation via glycerol kinase pathway in Caballeronia ptereochthonis

Class: Polyol metabolism. Proteins placed by automatic annotation (unreviewed entries).

Sub-pathway: sn-glycerol 3-phosphate from glycerol
Step 1 of 1: glycerol kinase (EC 2.7.1.30). Genes: glpK (AWB83_03409, A0A158BLD4)
  glycerol + ATP = sn-glycerol 3-phosphate + ADP + H(+) [RHEA:21644]
